# Pentose phosphate pathway - Lactobacillus kefiranofaciens subsp. kefiranofaciens
KEGG pathway lke00030
Organism: Lactobacillus kefiranofaciens subsp. kefiranofaciens (Prokaryotes > Bacteria > Bacilli > Lactobacillus)
The steps and any description are KEGG's general ones. This genome's genes are matched to them by orthology.
Class: Metabolism > Carbohydrate metabolism

The pentose phosphate pathway is a process of glucose turnover that produces NADPH as reducing equivalents and pentoses as essential parts of nucleotides. There are two different phases in the pathway. One is irreversible oxidative phase in which glucose-6P is converted to ribulose-5P by oxidative decarboxylation, and NADPH is generated. The other is reversible non-oxidative phase in which phosphorylated sugars are interconverted to generate xylulose-5P, ribulose-5P, and ribose-5P. Phosphoribosyl pyrophosphate (PRPP) formed from ribose-5P is an activated compound used in the biosynthesis of histidine and purine/pyrimidine nucleotides. This pathway map also shows the Entner-Doudoroff pathway where 6-P-gluconate is dehydrated and then cleaved into pyruvate and glyceraldehyde-3P.

Pentose phosphate pathway, oxidative phase, glucose-6P => ribulose-5P (module M00006, complete in this genome)
1. beta-D-Glucose 6-phosphate => D-Glucono-1,5-lactone 6-phosphate. beta-D-Glucose 6-phosphate + NADP+ <=> D-Glucono-1,5-lactone 6-phosphate + NADPH + H+ (R02736, EC 1.1.1.363, 1.1.1.49). Catalysed by glucose-6-phosphate 1-dehydrogenase: WANG_0117. Alternatively: beta-D-Glucose 6-phosphate + NAD+ <=> D-Glucono-1,5-lactone 6-phosphate + NADH + H+ (R10907, EC 1.1.1.363). Catalysed by glucose-6-phosphate 1-dehydrogenase: WANG_0117.
2. D-Glucono-1,5-lactone 6-phosphate => 6-Phospho-D-gluconate. D-Glucono-1,5-lactone 6-phosphate + H2O <=> 6-Phospho-D-gluconate (R02035, EC 3.1.1.31). Catalysed by 6-phosphogluconolactonase: WANG_0996.
3. 6-Phospho-D-gluconate => D-Ribulose 5-phosphate. 6-Phospho-D-gluconate + NADP+ <=> D-Ribulose 5-phosphate + CO2 + NADPH + H+ (R01528, EC 1.1.1.44). Catalysed by 6-phosphogluconate dehydrogenase: gnd (WANG_1477). Alternatively: 6-Phospho-D-gluconate + NAD+ <=> D-Ribulose 5-phosphate + CO2 + NADH + H+ (R10221, EC 1.1.1.343). Catalysed by 6-phosphogluconate dehydrogenase: gnd.

Pentose phosphate pathway (Pentose phosphate cycle) (module M00004, partly present)
1. beta-D-Glucose 6-phosphate => D-Glucono-1,5-lactone 6-phosphate. Reaction R02736 (WANG_0117), as in step 1 of module M00006. Alternatively: Reaction R10907 (WANG_0117), as in step 1 of module M00006.
2. D-Glucono-1,5-lactone 6-phosphate => 6-Phospho-D-gluconate. Reaction R02035 (WANG_0996), as in step 2 of module M00006.
3. 6-Phospho-D-gluconate => D-Ribulose 5-phosphate. Reaction R01528 (gnd), as in step 3 of module M00006. Alternatively: Reaction R10221 (gnd), as in step 3 of module M00006.
4. D-Ribulose 5-phosphate <=> D-Xylulose 5-phosphate (R01529, EC 5.1.3.1). Catalysed by ribulose-phosphate 3-epimerase: WANG_0396.
5. From the product of step 3: D-Ribulose 5-phosphate <=> D-Ribose 5-phosphate. D-Ribose 5-phosphate <=> D-Ribulose 5-phosphate (R01056, EC 5.3.1.6). Catalysed by ribose 5-phosphate isomerase A: WANG_1049, rpiA1 (WANG_1548).
6. D-Ribose 5-phosphate + D-Xylulose 5-phosphate <=> Sedoheptulose 7-phosphate + D-Glyceraldehyde 3-phosphate. Reaction R01641. No gene is listed for this step.
7. Sedoheptulose 7-phosphate + D-Glyceraldehyde 3-phosphate <=> D-Erythrose 4-phosphate + D-Fructose 6-phosphate. Reaction R08575. No gene is listed for this step.
8. D-Erythrose 4-phosphate + D-Xylulose 5-phosphate <=> D-Fructose 6-phosphate + D-Glyceraldehyde 3-phosphate. Reaction R01067. No gene is listed for this step.
9. D-Fructose 6-phosphate <=> alpha-D-Glucose 6-phosphate. alpha-D-Glucose 6-phosphate <=> D-Fructose 6-phosphate (R13199, EC 5.3.1.9). Catalysed by glucose-6-phosphate isomerase: pgi (WANG_0913).
10. alpha-D-Glucose 6-phosphate <=> beta-D-Glucose 6-phosphate (R02739, EC 5.3.1.9). Catalysed by glucose-6-phosphate isomerase: pgi.

Formaldehyde assimilation, ribulose monophosphate pathway (module M00345, partly present)
1. D-Ribulose 5-phosphate + Formaldehyde <=> D-arabino-Hex-3-ulose 6-phosphate. Reaction R05338. No gene is listed for this step.
2. D-arabino-Hex-3-ulose 6-phosphate <=> D-Fructose 6-phosphate. Reaction R05339. No gene is listed for this step.
3. D-Fructose 6-phosphate => D-Fructose 1,6-bisphosphate. ATP + D-Fructose 6-phosphate <=> ADP + D-Fructose 1,6-bisphosphate (R00756, EC 2.7.1.11). Catalysed by 6-phosphofructokinase 1: pfk (WANG_0712).
4. D-Fructose 1,6-bisphosphate <=> D-Glyceraldehyde 3-phosphate. D-Fructose 1,6-bisphosphate <=> Glycerone phosphate + D-Glyceraldehyde 3-phosphate (R01068, EC 4.1.2.13). Catalysed by fructose-bisphosphate aldolase, class II: WANG_0197.

Further reactions
* D-Ribose 5-phosphate <=> 5-Phospho-alpha-D-ribose 1-diphosphate. ATP + D-Ribose 5-phosphate <=> AMP + 5-Phospho-alpha-D-ribose 1-diphosphate (R01049, EC 2.7.6.1). Catalysed by ribose-phosphate pyrophosphokinase: WANG_1687, WANG_1848.
* D-Xylulose 5-phosphate => D-Glyceraldehyde 3-phosphate. D-Xylulose 5-phosphate + Orthophosphate <=> Acetyl phosphate + D-Glyceraldehyde 3-phosphate + H2O (R01621, EC 4.1.2.9). Catalysed by xylulose-5-phosphate/fructose-6-phosphate phosphoketolase: WANG_1040.
* alpha-D-Glucose 6-phosphate <=> beta-D-Fructose 6-phosphate (R02740, EC 5.3.1.9). Catalysed by glucose-6-phosphate isomerase: pgi.
* D-Gluconic acid => 6-Phospho-D-gluconate. ATP + D-Gluconic acid <=> ADP + 6-Phospho-D-gluconate (R01737, EC 2.7.1.12). Catalysed by gluconokinase: WANG_0053.
* D-Ribose <=> D-Ribose 5-phosphate. ATP + D-Ribose <=> ADP + D-Ribose 5-phosphate (R01051, EC 2.7.1.15). Catalysed by ribokinase: WANG_1050.
* alpha-D-Ribose 1-phosphate <=> D-Ribose 5-phosphate (R01057, EC 5.4.2.2). Catalysed by phosphoglucomutase: pgm2 (WANG_0963).
* Deoxyribose <=> 2-Deoxy-D-ribose 5-phosphate. 2-Deoxy-D-ribose 5-phosphate + ADP <=> Deoxyribose + ATP (R02750, EC 2.7.1.15). Catalysed by ribokinase: WANG_1050.

Modules complete in this genome
* PRPP biosynthesis, ribose-5P => PRPP (M00005)
* Pentose phosphate pathway, oxidative phase, glucose-6P => ribulose-5P (M00006)
